thiazole biosynthesis III (eukaryotes)

Organism: Brassica oleracea var. oleracea
Source: Boleracea_oleraceaCyc enzyme list, placed on PMN pathways by enzyme name (computationally predicted pathway/genome database)

Reaction steps:
1. glycine + a [protein]-L-cysteine + NAD+ => 2-carboxylate-4-methyl-5-beta-(ethyl adenosine 5-diphosphate) thiazole + nicotinamide + a [protein]-2-aminoprop-2-enoate + 3 H2O + 2 H+ (EC 2.4.2.60; RXNQT-4300)
   enzyme: thiazole synthase (eucaryotic), encoded by Bo9g117740, Bo3g021880
2. 2-carboxylate-4-methyl-5-beta-(ethyl adenosine 5-diphosphate) thiazole + H2O => AMP + 4-methyl-5-(2-phosphooxyethyl)thiazole + CO2 + H+ (RXNQT-4301)
   enzyme: 4-methyl-5-(2-phosphonooxyethyl)thiazole synthase, encoded by Bo9g117740, Bo3g021880

Genes (2): Bo9g117740, Bo3g021880

Identifier: PWY-6909
Pathway class: Thiazole Biosynthesis
Part of: superpathway of thiamine diphosphate biosynthesis III (eukaryotes)
Linked pathways: 4-methyl-5-(2-phosphooxyethyl)thiazole -> thiamine diphosphate biosynthesis IV (eukaryotes)
Evidence in the reference record: experimental
References: PMID 8790291, 18652458, 22031445

Summary (from the reference record of this pathway):
General Background Thiamin diphosphate, also known as vitamin B1, is known to play a fundamental role in energy metabolism. It is an essential cofactor for a variety of enzymes such as transketolase, pyruvate dehydrogenase, pyruvate decarboxylase, and α-ketoglutarate dehydrogenase [PMID 15326535]. Its discovery followed from the original early research on the anti-beriberi factor found in rice bran. Beriberi, a neurological disease, was particularly prevalent in Asia, where the refining of rice resulted in the removal of the thiamin-containing husk. Thiamin is synthesized de novo by microorganisms, plants and some lower eukaryotes (e.g. Plasmodium), but not by higher eukaryotes, which must obtain it through their diet. About This Pathway Thiamin phosphate is formed by the coupling of two moieties, the pyrimidine 4-amino-2-methyl-5-(diphosphomethyl)pyrimidine and the thiazole 4-methyl-5-(2-phosphooxyethyl)thiazole, which are produced by two different pathways. This pathway describes the formation of the thiazole moiety in eukaryotes. Genetic studies in Saccharomyces cerevisiae have demonstrated that THI4 is the only gene required for thiamin thiazole formation [PMID 7941734]. The donor of the sulfur incorporated in adenylated thiazole was elusive for a long time. It has been shown that THI4 promotes a very unusual chemical reaction in which it acts as a co-substrate and supplies the sulfur through an iron-dependent transfer from an internal cysteine amino acid residue (Cys-205) to the reaction product. The reaction converts Cys-205 to 2-aminoprop-2-enoate and renders THI4 inactive. Hence, THI4 represents a single-turnover (suicide) enzyme [PMID 22031445]. Insofar THI4 resembles another single-turnover enzyme, i.e. 4-amino-2-methyl-5-phosphomethylpyrimidine synthase (THI5) which is involved in the pyrimidine moiety formation in Saccharomyces cerevisiae (see 4-amino-2-methyl-5-diphosphomethylpyrimidine biosynthesis (yeast)). The protein, overexpressed in Escherichia coli, copurified with its product (adenylated thiazole) and two additional adenylated intermediates that shed light on its complex mechanism [PMID 18652458]. Similarly, in the plant Arabidopsis thaliana the multifunctional protein THI1 is sufficient for thiazole production. While it has been shown that NAD and glycine are substrates for the enzyme, the exact source of sulfur for THI1 is still not known. The THI1 protein localizes to the chloroplasts, suggesting that this part of the pathway occurs in this organelle [PMID 11575719, 18048325, 17174261, 18332905]. However, THI1 can also localize to the mitochondria [PMID 11575719], and the downstream TPK1 and TPK2 enzymes are both cytosolic in Arabidopsis [PMID 17611796], suggesting that intermediates in the vitamin B1 biosynthesis pathway may need to be transported out of organelles for thiamine diphosphate synthesis to be completed.
